Cysteine and methionine metabolism in Pantoea vagans (strain C9-1)
Subsystem of Path2Models BMID000000141043, a genome-scale metabolic model of Pantoea vagans (strain C9-1). It holds 45 reactions and 36 genes.
The model assigns no subsystems; reactions are grouped by the KEGG pathway of their KEGG reaction, so a group may be only a fragment of its pathway. Arrows are two-way because the pipeline did not curate directions.

reaction | equation | compartment | EC | gene rule | PMID
ATP:L-aspartate 4-phosphotransferase | ATP + L-aspartate(1-) ⇌ 4-phosphonato-L-aspartic acid(2-) + ADP | intracellular | 2.7.2.4 | Pvag_0062 or Pvag_3138 or Pvag_3499 | -
L-Aspartate-4-semialdehyde:NADP+ oxidoreductase (phosphorylating) | H(+) + 4-phosphonato-L-aspartic acid(2-) + NADPH ⇌ L-aspartate 4-semialdehyde + NADP(+) + phosphate | intracellular | 1.2.1.11 | Pvag_2982 | -
L-Homoserine:NAD+ oxidoreductase | H(+) + NADH(2-) + L-aspartate 4-semialdehyde ⇌ L-homoserine zwitterion + NAD(+) | intracellular | 1.1.1.3 | Pvag_0062 or Pvag_3138 | -
L-homoserine:NADP+ oxidoreductase | H(+) + L-aspartate 4-semialdehyde + NADPH ⇌ L-homoserine zwitterion + NADP(+) | intracellular | 1.1.1.3 | Pvag_0062 or Pvag_3138 | -
Succinyl-CoA:L-homoserine O-succinyltransferase | CoA + O-succinyl-L-homoserinate(1-) ⇌ L-homoserine zwitterion + succinyl-CoA(5-) | intracellular | 2.3.1.46 | Pvag_3487 | -
S-methyl-5-thio-D-ribulose-1-phosphate hydro-lyase | H2O + 5-(methylsulfanyl)-2,3-dioxopentyl phosphate(2-) ⇌ S-methyl-5-thio-D-ribulose 1-phosphate(2-) | intracellular | 4.2.1.109 | Pvag_0264 | -
5-Methylthio-5-deoxy-D-ribose-1-phosphate ketol-isomerase | S-methyl-5-thio-alpha-D-ribose 1-phosphate(2-) ⇌ S-methyl-5-thio-D-ribulose 1-phosphate(2-) | intracellular | 5.3.1.23 | Pvag_0267 | -
ATP:S5-methyl-5-thio-D-ribose 1-phosphotransferase | H(+) + S-methyl-5-thio-alpha-D-ribose 1-phosphate(2-) + ADP ⇌ ATP + 5-S-methyl-5-thio-alpha-D-ribofuranose | intracellular | 2.7.1.100 | Pvag_0268 | -
Methylthioadenosine methylthioribohydrolase | adenine + 5-S-methyl-5-thio-alpha-D-ribofuranose ⇌ 5'-S-methyl-5'-thioadenosine + H2O | intracellular | 3.2.2.16, 3.2.2.9 | Pvag_0194 | -
S-adenosylmethioninamine:putrescine 3-aminopropyltransferase | H(+) + spermidine(3+) + 5'-S-methyl-5'-thioadenosine ⇌ putrescine + S-adenosylmethioninaminium | intracellular | 2.5.1.16 | Pvag_0168 | -
S-adenosyl-L-methionine carboxy-lyase [(5-deoxy-5-adenosyl)(3-aminopropyl)methylsulfonium-forming] | H(+) + S-adenosyl-L-methionine ⇌ CO(2) + S-adenosylmethioninaminium | intracellular | 4.1.1.50 | Pvag_0167 | -
S-adenosylmethioninamine:spermidine 3-aminopropyltransferase | H(+) + 5'-S-methyl-5'-thioadenosine + spermine(4+) ⇌ spermidine(3+) + S-adenosylmethioninaminium | intracellular | 2.5.1.16, 2.5.1.22 | Pvag_0168 | -
L-cystathionine L-homocysteine-lyase (deaminating; pyruvate-forming) | H2O + L-cystathionine dizwitterion ⇌ homocysteine zwitterion + NH4(+) + pyruvate | intracellular | 4.4.1.8 | Pvag_1710 or Pvag_2634 | -
5-Methyltetrahydrofolate:L-homocysteine S-methyltransferase | L-methionine zwitterion + (6S)-5,6,7,8-tetrahydrofolate ⇌ homocysteine zwitterion + 5-methyltetrahydrofolate(2-) | intracellular | 2.1.1.13, 2.1.1.14 | Pvag_3492 or Pvag_0339 or Pvag_2353 or Pvag_3425 or Pvag_pPag30149 | -
5-Methyltetrahydropteroyltri-L-glutamate:L-homocysteine S-methyltransferase | homocysteine zwitterion + 5-methyltetrahydropteroyltri-L-glutamate(4-) ⇌ tetrahydropteroyltri-L-glutamate(4-) + L-methionine zwitterion | intracellular | 2.1.1.14 | Pvag_0339 or Pvag_3425 or Pvag_pPag30149 or Pvag_2353 or Pvag_3492 | -
R07396 | 4-methylthio-2-oxobutanoate + L-glutamate ⇌ 2-oxoglutarate + L-methionine zwitterion | intracellular | 2.6.1.2, 2.6.1.42, 2.6.1.5, 2.6.1.57, 2.6.1.6, 2.6.1.73 | Pvag_pPag30194 or Pvag_3525 | -
L-cysteate:2-oxoglutarate aminotransferase | 2-oxoglutarate + L-cysteate(1-) ⇌ 3-sulfonatopyruvate(2-) + L-glutamate | intracellular | 2.6.1.1 | Pvag_0754 | -
3-sulfino-L-alanine:2-oxoglutarate aminotransferase | 2-oxoglutarate + 3-sulfino-L-alanine ⇌ 3-sulfinyl-pyruvate + L-glutamate | intracellular | 2.6.1.-, 2.6.1.1 | Pvag_0754 | -
L-Cysteine:2-oxoglutarate aminotransferase | 2-oxoglutarate + L-cysteine zwitterion ⇌ 3-mercaptopyruvate + L-glutamate | intracellular | 2.6.1.1, 2.6.1.3 | Pvag_0754 | -
3-Mercaptopyruvate:cyanide sulfurtransferase | pyruvate + trioxidosulfanidosulfate(1-) ⇌ 3-mercaptopyruvate + HSO(3)(-) | intracellular | 2.8.1.2 | Pvag_2286 | -
L-cysteine:2-oxoglutarate aminotransferase | 2-oxoglutarate + L-cysteine zwitterion ⇌ 3-mercaptopyruvate + glutamate(1-) | intracellular | 2.6.1.1 | Pvag_0754 | -
O-acetyl-L-homoserine acetate-lyase (L-homocysteine forming) | H(+) + thioredoxin + trioxidosulfanidosulfate(1-) + O-acetyl-L-homoserine zwitterion ⇌ homocysteine zwitterion + thioredoxin disulfide + acetate + HSO(3)(-) | intracellular | 2.5.1.49 | Pvag_3139 | -
O3-acetyl-L-serine:hydrogen-sulfide 2-amino-2-carboxyethyltransferase | acetate + L-cysteine zwitterion ⇌ O-acetyl-L-serine zwitterion + hydrogen sulfide | intracellular | 2.5.1.47, 2.5.1.49, 2.5.1.65, 4.2.99.8 | Pvag_0387 or Pvag_2201 or Pvag_2208 or Pvag_pPag20157 | -
acetyl-CoA:L-serine O-acetyltransferase | CoA + O-acetyl-L-serine zwitterion ⇌ acetyl-CoA(4-) + L-serine | intracellular | 2.3.1.30 | Pvag_3170 | -
L-Serine hydro-lyase | 2-aminoacrylic acid + H2O ⇌ L-serine | intracellular | 4.3.1.17 | Pvag_1587 | -
O3-Acetyl-L-serine acetate-lyase (adding hydrogen sulfide) | H(+) + S-sulfo-L-cysteine + acetate ⇌ trioxidosulfanidosulfate(1-) + O-acetyl-L-serine zwitterion | intracellular | 2.5.1.47, 2.5.1.48 | Pvag_2208 | -
O4-succinyl-L-homoserine:hydrogen sulfide S-(3-amino-3-carboxypropyl)transferase | O-succinyl-L-homoserinate(1-) + hydrogen sulfide ⇌ homocysteine zwitterion + succinate(2-) | intracellular | 2.5.1.-, 2.5.1.48, 4.2.99.9 | Pvag_3139 | -
S-Adenosyl-L-methionine:L-homocysteine S-methyltransferase | H(+) + S-adenosyl-L-homocysteine + L-methionine zwitterion ⇌ homocysteine zwitterion + S-adenosyl-L-methionine | intracellular | 2.1.1.-, 2.1.1.10 | Pvag_2353 or Pvag_0339 or Pvag_3425 or Pvag_3492 or Pvag_pPag30149 | -
ATP:L-methionine S-adenosyltransferase | H2O + ATP + L-methionine zwitterion ⇌ diphosphate(3-) + S-adenosyl-L-methionine + phosphate | intracellular | 2.5.1.6 | Pvag_2553 | -
S-Adenosyl-L-methionine:DNA (cytosine-5-)-methyltransferase | H(+) + a DNA 5-methylcytosine + S-adenosyl-L-homocysteine ⇌ DNA-Cytosines + S-adenosyl-L-methionine | intracellular | 2.1.1.37 | Pvag_1811 | -
S-(5-deoxy-D-ribos-5-yl)-L-homocysteine homocysteine-lyase [(4S)-4,5-dihydroxypentan-2,3-dione-forming] | homocysteine zwitterion + (S)-4,5-dihydroxypentane-2,3-dione ⇌ S-(5-deoxy-D-ribos-5-yl)-L-homocysteine zwitterion | intracellular | 4.4.1.21 | Pvag_2393 | -
S-Adenosyl-L-homocysteine homocysteinylribohydrolase | adenine + S-(5-deoxy-D-ribos-5-yl)-L-homocysteine zwitterion ⇌ S-adenosyl-L-homocysteine + H2O | intracellular | 3.2.2.9 | Pvag_0194 | -
Trimethylaminoacetate:L-homosysteine S-methyltransferase | homocysteine zwitterion + betaine ⇌ N,N-dimethylglycine zwitterion + L-methionine zwitterion | intracellular | 2.1.1.5 | Pvag_0339 or Pvag_2353 or Pvag_3425 or Pvag_3492 or Pvag_pPag30149 | -
L-methionine methanethiol-lyase (deaminating;2-oxobutanoate-forming) | H2O + L-methionine zwitterion ⇌ NH4(+) + 2-oxobutanoate + methanethiol | intracellular | 4.4.1.11 | Pvag_0171 | -
O-Succinyl-L-homoserine succinate-lyase (deaminating; 2-oxobutanoate-forming) | H(+) + H2O + O-succinyl-L-homoserinate(1-) ⇌ 2 H(+) + NH4(+) + 2-oxobutanoate + succinate(2-) | intracellular | 2.5.1.48, 4.2.99.9 | Pvag_3139 | -
L-Cystine L-Cysteine-lyase (deaminating) | H2O + L-cystine zwitterion ⇌ NH4(+) + pyruvate + 3-disulfanyl-L-alanine zwitterion | intracellular | 4.4.1.1, 4.4.1.8 | Pvag_1710 or Pvag_2634 | -
D-cysteine sulfide-lyase (deaminating; pyruvate-forming) | H2O + D-cysteine zwitterion ⇌ H(+) + NH4(+) + pyruvate + hydrogen sulfide | intracellular | 4.4.1.15 | Pvag_1754 | -
L-Cysteine hydrogen-sulfide-lyase (deaminating; pyruvate-forming) | H2O + L-cysteine zwitterion ⇌ H(+) + NH4(+) + pyruvate + hydrogen sulfide | intracellular | 4.1.99.1, 4.4.1.1, 4.4.1.8 | Pvag_1710 or Pvag_2634 | -
O-acetyl-L-homoserine:hydrogen sulfide S-(3-amino-3-carboxypropyl)transferase | O-acetyl-L-homoserine zwitterion + hydrogen sulfide ⇌ homocysteine zwitterion + acetate | intracellular | 2.5.1.49, 4.2.99.10, 4.2.99.8 | Pvag_3139 | -
O-Acetyl-L-homoserine succinate-lyase (adding cysteine) | H(+) + acetate + L-cystathionine dizwitterion ⇌ L-cysteine zwitterion + O-acetyl-L-homoserine zwitterion | intracellular | 2.5.1.48, 2.5.1.49, 4.2.99.9 | Pvag_3139 | -
O-Succinyl-L-homoserine succinate-lyase (adding cysteine) | H(+) + succinate(2-) + L-cystathionine dizwitterion ⇌ L-cysteine zwitterion + O-succinyl-L-homoserinate(1-) | intracellular | 2.5.1.48, 4.2.99.9 | Pvag_3139 | -
L-Methionine:oxygen oxidoreductase (deaminating) | H2O + dioxygen + L-methionine zwitterion ⇌ NH4(+) + hydrogen peroxide + 4-methylthio-2-oxobutanoate | intracellular | 1.4.3.2 | Pvag_3525 or Pvag_pPag30194 | -
1,2-dihydroxy-5-(methylthio)pent-1-en-3-one:oxygen oxidoreductase (formate-forming) | H(+) + 4-methylthio-2-oxobutanoate + formate ⇌ dioxygen + 1,2-dihydroxy-3-keto-5-methylthiopentene | intracellular | 1.13.11.54 | Pvag_0266 | -
1,2-dihydroxy-5-(methylthio)pent-1-en-3-one:oxygen oxidoreductase (formate- and CO-forming) | H(+) + dioxygen + 1,2-dihydroxy-3-keto-5-methylthiopentene ⇌ H(+) + 3-(methylthio)propionate + carbon monoxide(1+) + formate | intracellular | 1.13.11.53 | Pvag_0266 | -
2-hydroxy-5-(methylthio)-3-oxopent-1-enyl phosphate phosphohydrolase | H2O + 5-(methylsulfanyl)-2,3-dioxopentyl phosphate(2-) ⇌ H(+) + 1,2-dihydroxy-3-keto-5-methylthiopentene + phosphate | intracellular | 3.1.3.77, 3.1.3.87 | Pvag_0265 | -

Genes: Pvag_0062, Pvag_3138, Pvag_3499, Pvag_2982, Pvag_pPag30194, Pvag_3525, Pvag_0266, Pvag_0264, Pvag_0267, Pvag_0268, Pvag_0194, Pvag_0168, Pvag_0167, Pvag_3492, Pvag_0339, Pvag_2353, Pvag_3425, Pvag_pPag30149, Pvag_1710, Pvag_2634, Pvag_2553, Pvag_1811, Pvag_2393, Pvag_3139, Pvag_0171, Pvag_0265, Pvag_0387, Pvag_2201, Pvag_2208, Pvag_pPag20157, Pvag_3170, Pvag_1587, Pvag_0754, Pvag_1754, Pvag_2286, Pvag_3487